Phosphatidylethanolamine biosynthesis in Caenorhabditis brenneri

Class: Phospholipid metabolism. Proteins placed by automatic annotation (unreviewed entries).

Sub-pathway: phosphatidylethanolamine from CDP-diacylglycerol
Step 2 of 2: phosphatidylserine decarboxylase (EC 4.1.1.65). Genes: Cbn-psd-1 (CAEBREN_02660, G0MG82)
  a 1,2-diacyl-sn-glycero-3-phospho-L-serine + H(+) = a 1,2-diacyl-sn-glycero-3-phosphoethanolamine + CO2 [RHEA:20828]

Not placed at a step:
Other members. Genes: CAEBREN_05370 (G0NMK9), CAEBREN_24398 (G0P5G9)
